MapMan bin: Protein modification > glycosylation > N-linked glycosylation > dolichol-phosphate biosynthesis > cis-prenyltransferase (LEW1)
Species: Lupinus albus
Database: MapMan bin assignment (PLAZA 5.0)
Identifier: 18.1.1.1.3
Parent bin: Protein modification > glycosylation > N-linked glycosylation > dolichol-phosphate biosynthesis

Genes assigned to this bin (2):
- Lalb_Chr05g0211211
- Lalb_Chr16g0376541
